Organism: Populus trichocarpa
Source: PlantGSEA

Genes (2):
- Potri.001G173800
- Potri.003G060100

Gene set: KEGG_CYTOCHROME_C_OXIDASE_SUBUNIT_5B
cytochrome c oxidase subunit 5b
